A KEGG organism pathway
Organism: Carex rostrata (bottle sedge) (Eukaryotes > Plants > Monocots > Sedge family)
Derived from the reference map by orthology, which does not show that the pathway is active here.
Only part of this genome's gene assignments is listed here.

Genes
- NDPK1 (144551697): nucleoside-diphosphate kinase [K00940; EC 2.7.4.6]
- 144567289: ethylene-responsive transcription factor 1 [K14516]
- 144566993: mitogen-activated protein kinase 4 [K20600; EC 2.7.11.24]
- 144553372: LRR receptor-like serine/threonine-protein kinase ERECTA [K20718; EC 2.7.11.1]

Name of this pathway: MAPK signaling pathway - plant - Carex rostrata (bottle sedge)
KEGG pathway crot04016
Class: Environmental Information Processing > Signal transduction
